Benzoate degradation - Mycolicibacterium alvei
KEGG pathway malv00362
Organism: Mycolicibacterium alvei (Prokaryotes > Bacteria > Actinomycetota > Mycolicibacterium)
Derived from the reference map by orthology, which does not show that the pathway is active here.
Only part of this genome's gene assignments is listed here.
Class: Metabolism > Xenobiotics biodegradation and metabolism

Reactions:
Cyclohexane-1-carboxylate => Cyclohexane-1-carbonyl-CoA. Cyclohexane-1-carboxylate + CoA + ATP <=> Cyclohexane-1-carbonyl-CoA + AMP + Diphosphate (R05620, EC 6.2.1.-). Catalysed by cyclohexanecarboxylate-CoA ligase: MALV_21820.
2-Oxo-2,3-dihydrofuran-5-acetate => 3-Oxoadipate. 2-Oxo-2,3-dihydrofuran-5-acetate + H2O <=> 3-Oxoadipate (R02991, EC 3.1.1.24). Catalysed by 3-oxoadipate enol-lactonase: MALV_28100.
Cyclohexane-1-carboxylate => trans-4-Hydroxycyclohexanecarboxylate. Cyclohexane-1-carboxylate + 2 Reduced ferredoxin + Oxygen + 2 H+ <=> trans-4-Hydroxycyclohexanecarboxylate + 2 Oxidized ferredoxin + H2O (R13327, EC 1.14.15.40). Catalysed by 3-phenylpropionate/trans-cinnamate dioxygenase ferredoxin reductase component: MALV_06410, MALV_40650; ferredoxin, 2Fe-2S: MALV_40630.
2-Hydroxy-2,4-pentadienoate => 4-Hydroxy-2-oxopentanoate. 2-Hydroxy-2,4-pentadienoate + H2O <=> 4-Hydroxy-2-oxopentanoate (R02601, EC 4.2.1.80). Catalysed by 2-keto-4-pentenoate hydratase: MALV_42700.
4-Hydroxy-2-oxopentanoate => Acetaldehyde + Pyruvate. Acetaldehyde + Pyruvate <=> 4-Hydroxy-2-oxopentanoate (R00750, EC 4.1.3.39). Catalysed by 4-hydroxy 2-oxovalerate aldolase: bphI-2 (MALV_42720).
Acetaldehyde <=> Acetyl-CoA. Acetaldehyde + CoA + NAD+ <=> Acetyl-CoA + NADH + H+ (R00228, EC 1.2.1.10). Catalysed by acetaldehyde dehydrogenase: mhpF (MALV_42710).
3-Oxoadipyl-CoA => Succinyl-CoA + Acetyl-CoA. Succinyl-CoA + Acetyl-CoA <=> CoA + 3-Oxoadipyl-CoA (R00829, EC 2.3.1.16). Catalysed by acetyl-CoA acyltransferase: MALV_11320, atoB_1 (MALV_21720), MALV_35670, atoB_2 (MALV_36070), ltp1_2 (MALV_47980), MALV_48790, atoB_3 (MALV_51890), MALV_52720.
2-Carboxy-2,5-dihydro-5-oxofuran-2-acetate <=> 2-Oxo-2,3-dihydrofuran-5-acetate. 2-Carboxy-2,5-dihydro-5-oxofuran-2-acetate <=> 2-Oxo-2,3-dihydrofuran-5-acetate + CO2 (R03470, EC 4.1.1.44). Catalysed by 4-carboxymuconolactone decarboxylase: pcaC_2 (MALV_11790), MALV_20950, MALV_37510, MALV_41230, pcaC_5 (MALV_42230), pcaC_6 (MALV_43630), MALV_52670.
Pimeloyl-CoA => 6-Carboxyhex-2-enoyl-CoA. Pimeloyl-CoA + NAD+ <=> 6-Carboxyhex-2-enoyl-CoA + NADH + H+ (R05311, EC 1.3.1.62). Catalysed by pimeloyl-CoA dehydrogenase large subunit: MALV_37670; pimeloyl-CoA dehydrogenase small subunit: MALV_17410.
3-Hydroxypimeloyl-CoA => 3-Oxopimeloyl-CoA. 3-Hydroxypimeloyl-CoA + NAD+ <=> 3-Oxopimeloyl-CoA + NADH + H+ (R05305, EC 1.1.1.35). Catalysed by 3-hydroxyacyl-CoA dehydrogenase / enoyl-CoA hydratase / 3-hydroxybutyryl-CoA epimerase: MALV_44630.
3-Oxopimeloyl-CoA => Glutaryl-CoA. 3-Oxopimeloyl-CoA + CoA <=> Glutaryl-CoA + Acetyl-CoA (R05586, EC 2.3.1.16). Catalysed by acetyl-CoA acyltransferase: MALV_11320, atoB_1, MALV_35670, atoB_2, ltp1_2, MALV_48790, atoB_3, MALV_52720.
Glutaryl-CoA => Crotonoyl-CoA. Glutaryl-CoA + Electron-transferring flavoprotein <=> Crotonoyl-CoA + Reduced electron-transferring flavoprotein + CO2 (R02488, EC 1.3.8.6). Catalysed by glutaryl-CoA dehydrogenase: MALV_18510.
Crotonoyl-CoA => (S)-3-Hydroxybutanoyl-CoA. (S)-3-Hydroxybutanoyl-CoA <=> Crotonoyl-CoA + H2O (R03026, EC 4.2.1.17). Catalysed by enoyl-CoA hydratase: MALV_10160, MALV_16200, MALV_48070, MALV_54030; 3-hydroxyacyl-CoA dehydrogenase / enoyl-CoA hydratase / 3-hydroxybutyryl-CoA epimerase: MALV_44630.
(S)-3-Hydroxybutanoyl-CoA => Acetoacetyl-CoA. (S)-3-Hydroxybutanoyl-CoA + NADP+ <=> Acetoacetyl-CoA + NADPH + H+ (R01976, EC 1.1.1.157). Catalysed by 3-hydroxybutyryl-CoA dehydrogenase: MALV_27720, MALV_27960.
Acetoacetyl-CoA => Acetyl-CoA. 2 Acetyl-CoA <=> CoA + Acetoacetyl-CoA (R00238, EC 2.3.1.16, 2.3.1.9). Catalysed by acetyl-CoA C-acetyltransferase: MALV_06380, MALV_17240, MALV_22060, MALV_32640, MALV_36110, MALV_40310, MALV_42470, MALV_42580, MALV_42980, MALV_44620, MALV_46160, MALV_48100, MALV_51230; acetyl-CoA acyltransferase: MALV_11320, atoB_1, MALV_35670, atoB_2, ltp1_2, MALV_48790, atoB_3, MALV_52720.
